Fatty acid degradation - Kwoniella newhampshirensis
KEGG pathway kne00071
Organism: Kwoniella newhampshirensis (Eukaryotes > Fungi > Basidiomycetes > Tremellomycetes)
The steps and any description are KEGG's general ones. This genome's genes are matched to them by orthology.
Class: Metabolism > Lipid metabolism

beta-Oxidation (module M00087, complete in this genome)
Step 1: Palmitoyl-CoA => trans-Hexadec-2-enoyl-CoA. Palmitoyl-CoA + FAD <=> trans-Hexadec-2-enoyl-CoA + FADH2 (R01279, EC 1.3.3.6, 1.3.8.7). Catalysed by acyl-CoA oxidase: IAR55_003216 (92180474); acyl-CoA dehydrogenase: IAR55_005322 (92182580), IAR55_006254 (92183512).
Step 2: trans-Hexadec-2-enoyl-CoA <=> (S)-3-Hydroxyhexadecanoyl-CoA. (S)-3-Hydroxyhexadecanoyl-CoA <=> trans-Hexadec-2-enoyl-CoA + H2O (R04738, EC 4.2.1.17). Catalysed by enoyl-CoA hydratase: IAR55_001956 (92179215).
Step 3: (S)-3-Hydroxyhexadecanoyl-CoA <=> 3-Oxopalmitoyl-CoA. (S)-3-Hydroxyhexadecanoyl-CoA + NAD+ <=> 3-Oxopalmitoyl-CoA + NADH + H+ (R04737, EC 1.1.1.35). Catalysed by 3-hydroxyacyl-CoA dehydrogenase: IAR55_003955 (92181213).
Step 4: 3-Oxopalmitoyl-CoA <=> Tetradecanoyl-CoA + Acetyl-CoA. Tetradecanoyl-CoA + Acetyl-CoA <=> CoA + 3-Oxopalmitoyl-CoA (R03991, EC 2.3.1.16). Catalysed by acetyl-CoA acyltransferase 2: IAR55_006633 (92183891); acetyl-CoA acyltransferase 1: IAR55_006584 (92183842).
Step 5: Tetradecanoyl-CoA => trans-Tetradec-2-enoyl-CoA. Tetradecanoyl-CoA + FAD <=> trans-Tetradec-2-enoyl-CoA + FADH2 (R03990, EC 1.3.3.6, 1.3.8.7). Catalysed by acyl-CoA oxidase: IAR55_003216; acyl-CoA dehydrogenase: IAR55_005322, IAR55_006254.
Step 6: trans-Tetradec-2-enoyl-CoA <=> (S)-3-Hydroxytetradecanoyl-CoA. (S)-3-Hydroxytetradecanoyl-CoA <=> trans-Tetradec-2-enoyl-CoA + H2O (R04740, EC 4.2.1.17). Catalysed by enoyl-CoA hydratase: IAR55_001956.
Step 7: (S)-3-Hydroxytetradecanoyl-CoA <=> 3-Oxotetradecanoyl-CoA. (S)-3-Hydroxytetradecanoyl-CoA + NAD+ <=> 3-Oxotetradecanoyl-CoA + NADH (R04739, EC 1.1.1.35). Catalysed by 3-hydroxyacyl-CoA dehydrogenase: IAR55_003955.
Step 8: 3-Oxotetradecanoyl-CoA <=> Lauroyl-CoA + Acetyl-CoA. Lauroyl-CoA + Acetyl-CoA <=> CoA + 3-Oxotetradecanoyl-CoA (R03858, EC 2.3.1.16). Catalysed by acetyl-CoA acyltransferase 2: IAR55_006633; acetyl-CoA acyltransferase 1: IAR55_006584.
Step 9: Lauroyl-CoA => 2-trans-Dodecenoyl-CoA. Lauroyl-CoA + FAD <=> 2-trans-Dodecenoyl-CoA + FADH2 (R03857, EC 1.3.3.6, 1.3.8.7). Catalysed by acyl-CoA oxidase: IAR55_003216; acyl-CoA dehydrogenase: IAR55_005322, IAR55_006254.
Step 10: 2-trans-Dodecenoyl-CoA <=> (S)-3-Hydroxydodecanoyl-CoA. (S)-3-Hydroxydodecanoyl-CoA <=> 2-trans-Dodecenoyl-CoA + H2O (R04170, EC 4.2.1.17). Catalysed by enoyl-CoA hydratase: IAR55_001956.
Step 11: (S)-3-Hydroxydodecanoyl-CoA <=> 3-Oxododecanoyl-CoA. (S)-3-Hydroxydodecanoyl-CoA + NAD+ <=> 3-Oxododecanoyl-CoA + NADH + H+ (R04741, EC 1.1.1.35). Catalysed by 3-hydroxyacyl-CoA dehydrogenase: IAR55_003955.
Step 12: 3-Oxododecanoyl-CoA <=> Decanoyl-CoA + Acetyl-CoA. Decanoyl-CoA + Acetyl-CoA <=> CoA + 3-Oxododecanoyl-CoA (R04742, EC 2.3.1.16). Catalysed by acetyl-CoA acyltransferase 2: IAR55_006633; acetyl-CoA acyltransferase 1: IAR55_006584.
Step 13: Decanoyl-CoA => trans-Dec-2-enoyl-CoA. Decanoyl-CoA + FAD <=> trans-Dec-2-enoyl-CoA + FADH2 (R04754, EC 1.3.3.6, 1.3.8.7). Catalysed by acyl-CoA oxidase: IAR55_003216; acyl-CoA dehydrogenase: IAR55_005322, IAR55_006254.
Step 14: trans-Dec-2-enoyl-CoA <=> (S)-Hydroxydecanoyl-CoA. (S)-Hydroxydecanoyl-CoA <=> trans-Dec-2-enoyl-CoA + H2O (R04744, EC 4.2.1.17). Catalysed by enoyl-CoA hydratase: IAR55_001956.
Step 15: (S)-Hydroxydecanoyl-CoA <=> 3-Oxodecanoyl-CoA. (S)-Hydroxydecanoyl-CoA + NAD+ <=> 3-Oxodecanoyl-CoA + NADH + H+ (R04743, EC 1.1.1.35). Catalysed by 3-hydroxyacyl-CoA dehydrogenase: IAR55_003955.
Step 16: 3-Oxodecanoyl-CoA <=> Octanoyl-CoA + Acetyl-CoA. Octanoyl-CoA + Acetyl-CoA <=> CoA + 3-Oxodecanoyl-CoA (R03778, EC 2.3.1.16). Catalysed by acetyl-CoA acyltransferase 2: IAR55_006633; acetyl-CoA acyltransferase 1: IAR55_006584.
Step 17: Octanoyl-CoA => trans-Oct-2-enoyl-CoA. Octanoyl-CoA + FAD <=> trans-Oct-2-enoyl-CoA + FADH2 (R03777, EC 1.3.3.6, 1.3.8.7). Catalysed by acyl-CoA oxidase: IAR55_003216; acyl-CoA dehydrogenase: IAR55_005322, IAR55_006254.
Step 18: trans-Oct-2-enoyl-CoA <=> (S)-3-Hydroxyoctanoyl-CoA. (S)-3-Hydroxyoctanoyl-CoA <=> trans-Oct-2-enoyl-CoA + H2O (R04746, EC 4.2.1.17). Catalysed by enoyl-CoA hydratase: IAR55_001956.
Step 19: (S)-3-Hydroxyoctanoyl-CoA <=> 3-Oxooctanoyl-CoA. (S)-3-Hydroxyoctanoyl-CoA + NAD+ <=> 3-Oxooctanoyl-CoA + NADH + H+ (R04745, EC 1.1.1.35). Catalysed by 3-hydroxyacyl-CoA dehydrogenase: IAR55_003955.
Step 20: 3-Oxooctanoyl-CoA <=> Hexanoyl-CoA + Acetyl-CoA. Hexanoyl-CoA + Acetyl-CoA <=> CoA + 3-Oxooctanoyl-CoA (R04747, EC 2.3.1.16). Catalysed by acetyl-CoA acyltransferase 2: IAR55_006633; acetyl-CoA acyltransferase 1: IAR55_006584.
Step 21: Hexanoyl-CoA => trans-Hex-2-enoyl-CoA. Hexanoyl-CoA + FAD <=> trans-Hex-2-enoyl-CoA + FADH2 (R04751, EC 1.3.3.6, 1.3.8.5, 1.3.8.7). Catalysed by acyl-CoA oxidase: IAR55_003216; acyl-CoA dehydrogenase: IAR55_005322, IAR55_006254; short-chain 2-methylacyl-CoA dehydrogenase: IAR55_002996 (92180254).
Step 22: trans-Hex-2-enoyl-CoA <=> (S)-Hydroxyhexanoyl-CoA. (S)-Hydroxyhexanoyl-CoA <=> trans-Hex-2-enoyl-CoA + H2O (R04749, EC 4.2.1.17). Catalysed by enoyl-CoA hydratase: IAR55_001956.
Step 23: (S)-Hydroxyhexanoyl-CoA <=> 3-Oxohexanoyl-CoA. (S)-Hydroxyhexanoyl-CoA + NAD+ <=> 3-Oxohexanoyl-CoA + NADH + H+ (R04748, EC 1.1.1.35). Catalysed by 3-hydroxyacyl-CoA dehydrogenase: IAR55_003955.
Step 24: 3-Oxohexanoyl-CoA <=> Butanoyl-CoA + Acetyl-CoA. Acetyl-CoA + Butanoyl-CoA <=> CoA + 3-Oxohexanoyl-CoA (R01177, EC 2.3.1.16, 2.3.1.9). Catalysed by acetyl-CoA C-acetyltransferase: IAR55_000844 (92178103); acetyl-CoA acyltransferase 2: IAR55_006633; acetyl-CoA acyltransferase 1: IAR55_006584.
Step 25: Butanoyl-CoA => Crotonoyl-CoA. Butanoyl-CoA + FAD <=> FADH2 + Crotonoyl-CoA (R01175, EC 1.3.3.6, 1.3.8.7). Catalysed by acyl-CoA oxidase: IAR55_003216; acyl-CoA dehydrogenase: IAR55_005322, IAR55_006254; short-chain 2-methylacyl-CoA dehydrogenase: IAR55_002996.
Step 26: Crotonoyl-CoA <=> (S)-3-Hydroxybutanoyl-CoA. (S)-3-Hydroxybutanoyl-CoA <=> Crotonoyl-CoA + H2O (R03026, EC 4.2.1.17). Catalysed by enoyl-CoA hydratase: IAR55_001956.
Step 27: (S)-3-Hydroxybutanoyl-CoA <=> Acetoacetyl-CoA. (S)-3-Hydroxybutanoyl-CoA + NAD+ <=> Acetoacetyl-CoA + NADH + H+ (R01975, EC 1.1.1.35). Catalysed by 3-hydroxyacyl-CoA dehydrogenase: IAR55_003955.
Step 28: Acetoacetyl-CoA <=> Acetyl-CoA. 2 Acetyl-CoA <=> CoA + Acetoacetyl-CoA (R00238, EC 2.3.1.16, 2.3.1.9). Catalysed by acetyl-CoA C-acetyltransferase: IAR55_000844; acetyl-CoA acyltransferase 2: IAR55_006633; acetyl-CoA acyltransferase 1: IAR55_006584.

Further reactions
* Hexadecanoic acid <=> Palmitoyl-CoA. ATP + Hexadecanoic acid + CoA <=> AMP + Palmitoyl-CoA + Diphosphate (R01280, EC 6.2.1.3). Catalysed by long-chain-fatty-acid---CoA ligase: IAR55_000765 (92178025), IAR55_001016 (92178275), IAR55_001874 (92179133).
* Glutaryl-CoA => Crotonoyl-CoA. Glutaryl-CoA + FAD <=> FADH2 + Crotonoyl-CoA + CO2 (R02487, EC 1.3.8.6). Catalysed by glutaryl-CoA dehydrogenase: IAR55_004990 (92182248).
* Primary alcohol <=> Aldehyde. Primary alcohol + NAD+ <=> Aldehyde + NADH + H+ (R00623, EC 1.1.1.1). Catalysed by S-(hydroxymethyl)glutathione dehydrogenase / alcohol dehydrogenase: IAR55_000040 (92177300); alcohol dehydrogenase, propanol-preferring: IAR55_001341 (92178600), IAR55_003295 (92180553).
* Aldehyde <=> Fatty acid. Aldehyde + NAD+ + H2O <=> Fatty acid + NADH + H+ (R00631, EC 1.2.1.3). Catalysed by aldehyde dehydrogenase (NAD+): IAR55_002622 (92179880), IAR55_004645 (92181903), IAR55_007147 (92184405); aldehyde dehydrogenase family 7 member A1: IAR55_004299 (92181557).

Modules complete in this genome
* beta-Oxidation, acyl-CoA synthesis (M00086)
* beta-Oxidation (M00087)
